Pathway: Colorectal cancer - Lagenorhynchus albirostris (white-beaked dolphin)
KEGG pathway lalb05210
Organism: Lagenorhynchus albirostris (white-beaked dolphin) (Eukaryotes > Animals > Mammals > Artiodactyla)
Derived from the reference map by orthology, which does not show that the pathway is active here.
Class: Human Diseases > Cancer: specific types

Interactions and regulation (reference wiring, genes placed by orthology)
Key: -> activation, -| inhibition, => induced expression, =| repressed expression, --- binding, -+- dissociation, ..> indirect effect, -/- lost interaction, ... state change.
GSK3B -/- CTNNB1
CTNNB1 -> TCF7/TCF7L2/LEF1
TCF7/TCF7L2/LEF1 => MYC; CCND1
KRAS -> PIK3CD group (PIK3CD, PIK3CB, PIK3CA, PIK3R3, PIK3R1, PIK3R2); BRAF/RAF1/ARAF; 132523244 [RALGDS]
PIK3CD group -> AKT3/AKT2/AKT1
AKT3/AKT2/AKT1 phosphorylates GSK3B, BAD and CASP9
BRAF/RAF1/ARAF phosphorylates MAP2K1/MAP2K2
MAP2K1/MAP2K2 phosphorylates MAPK3/MAPK1
MAPK3/MAPK1 phosphorylates JUN, FOS and MYC
MYC => CCND1
FOS => CCND1
JUN => CCND1
132523244 [RALGDS] -> RALA/RALB
RALA/RALB -> RAC1 group (RAC1, RAC2, RAC3, RHOA, 132514445 [RAC1])
RAC1 group -> MAPK8/MAPK9/MAPK10
the complex of TGFBR1 + TGFBR2 -/- SMAD2/SMAD3
SMAD2/SMAD3 --- SMAD4
CASP3 -> DCC
DCC -/- the complex of CASP9 + APPL1
the complex of CASP9 + APPL1 -/- CASP3
BAX -| BCL2
EGF -> EGFR
EGFR -> GRB2
EGFR -> PIK3CD group (indirect effect)
GRB2 -> SOS2/SOS1
SOS2/SOS1 -> HRAS group (HRAS, KRAS, NRAS, 132518481 [HRAS])
HRAS group -> BRAF/RAF1/ARAF
BRAF/RAF1/ARAF -> MAP2K1/MAP2K2 (phosphorylation)
MAP2K1/MAP2K2 -> MAPK3/MAPK1 (phosphorylation)
PIK3CD group -> Phosphatidylinositol-3,4,5-trisphosphate
Phosphatidylinositol-3,4,5-trisphosphate -> AKT3/AKT2/AKT1
AKT3/AKT2/AKT1 -> MTOR
MTOR -> RPS6KB1/RPS6KB2
PMAIP1 -| BCL2
BCL2L11 -| BCL2
BAD -| BCL2
BBC3 -| BCL2
TP53 -/- CDKN1A; GADD45A/GADD45B/GADD45G; BAX; BAK1; DDB2; POLK
TGFA -> EGFR
EREG -> EGFR
AREG -> EGFR

Genes
PIK3CD (132515254): phosphatidylinositol-4,5-bisphosphate 3-kinase catalytic subunit alpha/beta/delta [K00922; EC 2.7.1.153]
PIK3CB (132520904): phosphatidylinositol-4,5-bisphosphate 3-kinase catalytic subunit alpha/beta/delta [K00922; EC 2.7.1.153]
PIK3CA (132521007): phosphatidylinositol-4,5-bisphosphate 3-kinase catalytic subunit alpha/beta/delta [K00922; EC 2.7.1.153]
APC (132516991): (RefSeq) adenomatous polyposis coli protein isoform X1 [K02085]
APC2 (132517828): (RefSeq) adenomatous polyposis coli protein 2 [K02085]
CTNNB1 (132527114): catenin beta 1 [K02105]
AXIN1 (132506176): (RefSeq) axin-1 isoform X1 [K02157]
BAD (132525683): Bcl-2-antagonist of cell death [K02158]
BAX (132509974): apoptosis regulator BAX [K02159]
BCL2 (132532330): (RefSeq) apoptosis regulator Bcl-2 isoform X1 [K02161]
CASP3 (132512779): caspase 3 [K02187; EC 3.4.22.56]
TCF7 (132517062): transcription factor 7 [K02620]
PIK3R3 (132514819): phosphoinositide-3-kinase regulatory subunit alpha/beta/delta [K02649]
PIK3R1 (132516864): phosphoinositide-3-kinase regulatory subunit alpha/beta/delta [K02649]
PIK3R2 (132517475): phosphoinositide-3-kinase regulatory subunit alpha/beta/delta [K02649]
132518481: GTPase HRas [K02833]
HRAS (132525489): GTPase HRas [K02833]
GSK3B (132521175): glycogen synthase kinase 3 beta [K03083; EC 2.7.11.26]
SOS2 (132516433): son of sevenless [K03099]
SOS1 (132531041): son of sevenless [K03099]
POLK (132516897): DNA polymerase kappa [K03511; EC 2.7.7.7]
EGF (132519463): epidermal growth factor [K04357]
EGFR (132524903): epidermal growth factor receptor [K04361; EC 2.7.10.1]
GRB2 (132511727): growth factor receptor-bound protein 2 [K04364]
BRAF (132524511): B-Raf proto-oncogene serine/threonine-protein kinase [K04365; EC 2.7.11.1]
RAF1 (132526780): RAF proto-oncogene serine/threonine-protein kinase [K04366; EC 2.7.11.1]
MAP2K1 (132522244): mitogen-activated protein kinase kinase 1 [K04368; EC 2.7.12.2]
MAP2K2 (132517752): mitogen-activated protein kinase kinase 2 [K04369; EC 2.7.12.2]
MAPK3 (132504703): mitogen-activated protein kinase 1/3 [K04371; EC 2.7.11.24]
MAPK1 (132532361): mitogen-activated protein kinase 1/3 [K04371; EC 2.7.11.24]
MYC (132507886): Myc proto-oncogene protein [K04377]
FOS (132511387): proto-oncogene protein c-fos [K04379]
AXIN2 (132510758): axin 2 [K04385]
TGFBR2 (132527194): TGF-beta receptor type-2 [K04388; EC 2.7.11.30]
RAC1 (132504801): Ras-related C3 botulinum toxin substrate 1 [K04392]
132514445: Ras-related C3 botulinum toxin substrate 1 [K04392]
CASP9 (132515209): (RefSeq) caspase-9 isoform X1 [K04399; EC 3.4.22.62]
GADD45A (132514703): growth arrest and DNA-damage-inducible protein [K04402]
GADD45B (132517820): growth arrest and DNA-damage-inducible protein [K04402]
GADD45G (132523823): growth arrest and DNA-damage-inducible protein [K04402]
MAPK8 (132507378): mitogen-activated protein kinase 8/9/10 (c-Jun N-terminal kinase) [K04440; EC 2.7.11.24]
MAPK9 (132517357): mitogen-activated protein kinase 8/9/10 (c-Jun N-terminal kinase) [K04440; EC 2.7.11.24]
MAPK10 (132519247): mitogen-activated protein kinase 8/9/10 (c-Jun N-terminal kinase) [K04440; EC 2.7.11.24]
JUN (132514741): transcription factor AP-1 [K04448]
TP53 (132510669): tumor protein p53 [K04451]
AKT3 (132508501): RAC serine/threonine-protein kinase [K04456; EC 2.7.11.1]
AKT2 (132510312): RAC serine/threonine-protein kinase [K04456; EC 2.7.11.1]
AKT1 (132520052): RAC serine/threonine-protein kinase [K04456; EC 2.7.11.1]
TCF7L2 (132506792): transcription factor 7-like 2 [K04491]
LEF1 (132519452): lymphoid enhancer-binding factor 1 [K04492]
SMAD2 (132532102): mothers against decapentaplegic homolog 2 [K04500]
SMAD4 (132504550): mothers against decapentaplegic homolog 4 [K04501]
CCND1 (132525539): G1/S-specific cyclin-D1 [K04503]
RHOA (132527016): Ras homolog gene family, member A [K04513]
TGFBR1 (132523490): TGF-beta receptor type-1 [K04674; EC 2.7.11.30]
RPS6KB1 (132511685): ribosomal protein S6 kinase beta [K04688; EC 2.7.11.1]
RPS6KB2 (132525571): ribosomal protein S6 kinase beta [K04688; EC 2.7.11.1]
CDKN1A (132527291): cyclin-dependent kinase inhibitor 1A [K06625]
DCC (132504402): deleted in colorectal carcinoma [K06765]
MTOR (132515236): serine/threonine-protein kinase mTOR [K07203; EC 2.7.11.1]
KRAS (132529771): GTPase KRas [K07827]
NRAS (132514489): GTPase NRas [K07828]
RALA (132524846): Ras-related protein Ral-A [K07834]
RALB (132522456): Ras-related protein Ral-B [K07835]
RAC2 (132528957): Ras-related C3 botulinum toxin substrate 2 [K07860]
RAC3 (132510676): Ras-related C3 botulinum toxin substrate 3 [K07861]
132523244: ral guanine nucleotide dissociation stimulator [K08732]
APPL1 (132526900): DCC-interacting protein 13 alpha [K08733]
MLH1 (132527165): DNA mismatch repair protein MLH1 [K08734]
MSH2 (132531480): DNA mismatch repair protein MSH2 [K08735]
MSH3 (132516923): DNA mismatch repair protein MSH3 [K08736]
MSH6 (132531849): DNA mismatch repair protein MSH6 [K08737]
132520454: cytochrome c-like [K08738]
132523808: cytochrome c-like [K08738]
TGFA (132531253): transforming growth factor, alpha [K08774]
ARAF (132514107): A-Raf proto-oncogene serine/threonine-protein kinase [K08845; EC 2.7.11.1]
AREG (132519288): amphiregulin [K09782]
EREG (132519289): epiregulin [K09784]
PMAIP1 (132532347): phorbol-12-myristate-13-acetate-induced protein 1 [K10131]
BBC3 (132509271): Bcl-2-binding component 3 [K10132]
DDB2 (132525814): DNA damage-binding protein 2 [K10140]
TGFB1 (132510414): transforming growth factor beta-1 [K13375]
TGFB2 (132507605): transforming growth factor beta-2 [K13376]
TGFB3 (132510481): transforming growth factor beta-3 [K13377]
BAK1 (132527247): Bcl-2 homologous antagonist/killer [K14021]
BCL2L11 (132531347): Bcl-2-like protein 11 [K16341]
SMAD3 (132522362): mothers against decapentaplegic homolog 3 [K23605]
